One subsystem of Path2Models BMID000000141103, a genome-scale metabolic model of Tribolium castaneum: 30 reactions and 32 genes.
The model assigns no subsystems; reactions are grouped by the KEGG pathway of their KEGG reaction, so a group may be only a fragment of its pathway. Arrows are two-way because the pipeline did not curate directions.

1. Dolichyl-diphosphate phosphohydrolase, EC 3.6.1.43
   H2O + Dolichyl diphosphate <-> 2 H(+) + Dolichyl phosphate + phosphate  (intracellular)
   Genes: LOC662545

2. GDPmannose:dolichyl-phosphate O-beta-D-mannosyltransferase, EC 2.4.1.83
   H(+) + GDP-alpha-D-mannose + Dolichyl phosphate <-> Dolichyl phosphate D-mannose + GDP(2-)  (intracellular)
   Genes: Dpm3 or Dpm1

3. MNXR36298_i, EC 2.4.1.260
   Dolichyl phosphate + MNXM9273 <-> Dolichyl phosphate D-mannose + MNXM9265  (intracellular)
   Genes: Alg12

4. R06259_c, EC 2.4.1.259
   Dolichyl phosphate + MNXM9265 <-> Dolichyl phosphate D-mannose + MNXM9262  (intracellular)
   Genes: Alg9

5. R06258_c, EC 2.4.1.258
   Dolichyl phosphate + MNXM9262 <-> Dolichyl phosphate D-mannose + (alpha-D-Mannosyl)4-beta-D-mannosyl-diacetylchitobiosyldiphosphodolichol  (intracellular)
   Genes: Alg3

6. R06261_c, EC 2.4.1.261
   Dolichyl phosphate D-mannose + MNXM9273 <-> (alpha-D-Mannosyl)8-beta-D-mannosyl-diacetylchitobiosyldiphosphodolichol + Dolichyl phosphate  (intracellular)
   Genes: Alg9

7. R06262_c, EC 2.4.1.267
   Dolichyl phosphate + MNXM9336 <-> (alpha-D-Mannosyl)8-beta-D-mannosyl-diacetylchitobiosyldiphosphodolichol + Dolichyl beta-D-glucosyl phosphate  (intracellular)
   Genes: gny

8. UDPglucose:dolichyl-phosphate beta-D-glucosyltransferase, EC 2.4.1.117
   UDP + Dolichyl beta-D-glucosyl phosphate <-> UDP-D-glucose(2-) + Dolichyl phosphate  (intracellular)
   Genes: wol

9. UDP-N-acetyl-D-glucosamine:dolichyl-phosphate N-acetyl-D-glucosamine phosphotransferase, EC 2.7.8.15
   UDP-N-acetyl-alpha-D-glucosamine(2-) + Dolichyl phosphate <-> UMP(2-) + N-Acetyl-D-glucosaminyldiphosphodolichol  (intracellular)
   Genes: Alg7

10. UDP-N-acetyl-D-glucosamine:N-acetyl-D-glucosaminyl diphosphodolichol N-acetyl-D-glucosaminyltransferase, EC 2.4.1.141
   H(+) + UDP + N,N'-Diacetylchitobiosyldiphosphodolichol <-> UDP-N-acetyl-alpha-D-glucosamine(2-) + N-Acetyl-D-glucosaminyldiphosphodolichol  (intracellular)
   Genes: Alg14 or Alg13

11. MNXR59986_i, EC 2.4.1.143
   UDP + MNXM4136 <-> UDP-N-acetyl-alpha-D-glucosamine(2-) + MNXM7900  (intracellular)
   Genes: Mgat2

12. R05984_c, EC 3.2.1.114
   2 H2O + MNXM9313 <-> 2 D-mannopyranose + MNXM7900  (intracellular)
   Genes: alpha-Man-IIa

13. R05982_c, EC 3.2.1.113
   4 H2O + MNXM6479 <-> 4 D-mannopyranose + MNXM9328  (intracellular)
   Genes: LOC658773 or alpha-Man-Ib

14. R05983_c, EC 2.4.1.101
   UDP + MNXM9313 <-> UDP-N-acetyl-alpha-D-glucosamine(2-) + MNXM9328  (intracellular)
   Genes: Mgat1

15. MNXR59988_i, EC 2.4.1.145
   UDP + MNXM9270 <-> MNXM4136 + UDP-N-acetyl-alpha-D-glucosamine(2-)  (intracellular)
   Genes: Mgat4a

16. MNXR59989_i, EC 2.4.1.68
   GDP-beta-L-fucose(2-) + MNXM4136 <-> GDP(2-) + MNXM9279  (intracellular)
   Genes: FucT6

17. glycosyl transferase family 1 protein, EC 2.4.1.131
   GDP-alpha-D-mannose + MNXM9326 <-> GDP(2-) + (alpha-D-Mannosyl)4-beta-D-mannosyl-diacetylchitobiosyldiphosphodolichol  (intracellular)
   Genes: Alg11

18. GDPmannose:glycolipid 1,3-alpha-D-mannosyltransferase, EC 2.4.1.132
   GDP(2-) + alpha-D-Mannosyl-beta-D-mannosyl-diacetylchitobiosyldiphosphodolichol <-> beta-D-Mannosyldiacetylchitobiosyldiphosphodolichol + GDP-alpha-D-mannose  (intracellular)
   Genes: Alg2

19. GDPmannose:chitobiosyldiphosphodolichol beta-D-mannosyltransferase, EC 2.4.1.142
   GDP(2-) + beta-D-Mannosyldiacetylchitobiosyldiphosphodolichol <-> N,N'-Diacetylchitobiosyldiphosphodolichol + GDP-alpha-D-mannose  (intracellular)
   Genes: Alg1

20. GDP-mannose:glycolipid 1,2-alpha-D-mannosyltransferase, EC 2.4.1.131
   GDP-alpha-D-mannose + MNXM9296 <-> GDP(2-) + MNXM9326  (intracellular)
   Genes: Alg11

21. GDP-D-mannose:D-Man-alpha-(1->3)-D-Man-beta-(1->4)-D-GlcNAc-beta-(1->4)-D-GlcNAc-diphosphodolichol alpha-6-mannosyltransferase, EC 2.4.1.257
   GDP(2-) + MNXM9296 <-> alpha-D-Mannosyl-beta-D-mannosyl-diacetylchitobiosyldiphosphodolichol + GDP-alpha-D-mannose  (intracellular)
   Genes: Alg2

22. CTP:dolichol O-phosphotransferase, EC 2.7.1.108
   2 H(+) + CDP + Dolichyl phosphate <-> CTP(3-) + Dolichol  (intracellular)
   Genes: Dolk

23. dolichyl-phosphate phosphohydrolase, EC 3.1.3.51
   H2O + Dolichyl phosphate <-> phosphate + Dolichol  (intracellular)
   Genes: Dolk

24. R06264_c, EC 2.4.1.-, 2.4.1.256
   Dolichyl phosphate + MNXM9308 <-> Dolichyl beta-D-glucosyl phosphate + MNXM9258  (intracellular)
   Genes: Alg10

25. R06263_c, EC 2.4.1.265
   Dolichyl phosphate + MNXM9258 <-> Dolichyl beta-D-glucosyl phosphate + MNXM9336  (intracellular)
   Genes: xit

26. Dolichyl-beta-D-glucosyl-phosphate dolichylphosphohydrolase, EC 3.1.4.48
   H2O + Dolichyl beta-D-glucosyl phosphate <-> H(+) + D-glucopyranose + Dolichyl phosphate  (intracellular)
   Genes: wol

27. MNXR16404_i, EC 3.2.1.84
   H2O + MNXM9298 <-> D-glucopyranose + MNXM9295  (intracellular)
   Genes: LOC657174

28. MNXR16405_i, EC 3.2.1.84
   H2O + MNXM9295 <-> D-glucopyranose + MNXM6479  (intracellular)
   Genes: LOC657174

29. MNXR16403_i, EC 3.2.1.106
   H2O + MNXM9288 <-> D-glucopyranose + MNXM9298  (intracellular)
   Genes: GCS1

30. R05976_c, EC 2.4.99.18
   Dolichyl diphosphate + MNXM9288 <-> Protein asparagine + MNXM9308  (intracellular)
   Genes: Stt3B or Dad1 or Ost48 or OstDelta or Ostgamma or LOC661663

Subsystem: N-Glycan biosynthesis